5-methoxycarbonylmethyl-2-thiouridine-tRNA biosynthesis in Scleropages formosus

Class: tRNA modification. Proteins placed by automatic annotation (unreviewed entries).

Member: molybdopterin-synthase adenylyltransferase (EC 2.7.7.80); molybdopterin synthase sulfurtransferase (EC 2.8.1.11). Genes: MOCS3 (A0A8C9RJ78)
  [molybdopterin-synthase sulfur-carrier protein]-C-terminal Gly-Gly + ATP + H(+) = [molybdopterin-synthase sulfur-carrier protein]-C-terminal Gly-Gly-AMP + diphosphate [RHEA:43616]
  [molybdopterin-synthase sulfur-carrier protein]-C-terminal Gly-Gly-AMP + S-sulfanyl-L-cysteinyl-[cysteine desulfurase] + AH2 = [molybdopterin-synthase sulfur-carrier protein]-C-terminal-Gly-aminoethanethioate + L-cysteinyl-[cysteine desulfurase] + A + AMP + 2 H(+) [RHEA:48612]
Member: tRNA carboxymethyluridine synthase (EC 2.3.1.311). Genes: elp3 (A0A8C9TC89)
  uridine(34) in tRNA + acetyl-CoA + S-adenosyl-L-methionine + H2O = 5-(carboxymethyl)uridine(34) in tRNA + 5'-deoxyadenosine + L-methionine + CoA + 2 H(+) [RHEA:61020]
Other members. Genes: ctu1 (A0A0P7UFD8), elp6 (A0A0P7UYK6), elp5 (A0A8C9QN98), elp1 (A0A8C9QPE8), urm1 (A0A8C9QVH8), URM1 (A0A8C9QXC2), elp2 (A0A8C9RR22), CTU2 (A0A8C9S2U0), elp4 (A0A8C9SKC1)
